Organism: Myotis myotis. Proteins placed by automatic annotation (unreviewed entries).

Sub-pathway: hypotaurine from L-cysteine
Step 1 of 2: cysteine dioxygenase (EC 1.13.11.20). Genes: mMyoMyo1_002589 (A0A7J7XXN9)
  L-cysteine + O2 = 3-sulfino-L-alanine + H(+) [RHEA:20441]

Pathway: taurine biosynthesis (organosulfur biosynthesis) in Myotis myotis.
